Tricin biosynthesis

Organism: Setaria viridis
Source: Plant Reactome R-SVI-9609573; GO: flavonoid biosynthetic process (GO:0009813)

Inferred computationally, by protein orthology, from the curated rice pathway; names of forms and residue numbers follow that pathway's proteins.

Part of: Secondary metabolism

Steps (the source gives no order; links and order are inferred where one step's product is used by another):

1. Desaturation of Naringenin
Equation: naringenin + 2OG + O2 => apigenin + SUCCA + H2O + CO2
Location: cytosol
Catalyst: LOC117845200, flavone synthase activity (EC 1.14.20.5)
Where:
  naringenin = (S)-naringenin
  2OG = 2-oxoglutarate(2-)
  SUCCA = succinate(2-)
Leads to: step 2

2. Conversion of apigenein to luteolin
Equation: NADPH + apigenin + O2 => H2O + luteolin + NADP+
Location: cytosol
Leads to: step 3

3. Conversion of luteolin to chrysoeriol
Equation: luteolin + AdoMet => Chrysoeriol + AdoHcy
Location: cytosol
Where:
  AdoMet = S-adenosyl-L-methionine zwitterion
  Chrysoeriol = 4',5,7-trihydroxy-3'-methoxyflavone
  AdoHcy = S-adenosyl-L-homocysteine zwitterion
Leads to: step 4

4. Conversion of chrysoeriol to selgin
Equation: Chrysoeriol + O2 + NADPH => H2O + Selgin + NADP+
Location: cytosol
Catalyst: LOC117835112 [endoplasmic reticulum membrane], flavonoid 3'-monooxygenase activity (EC 1.14.14.82)
Where:
  Selgin = 3'-O-methyltricetin
Leads to: step 5

5. Conversion of selgin to tricin
Equation: Selgin + AdoMet => Tricin + AdoHcy
Location: cytosol
Catalyst: LOC117861177, obsolete luteolin O-methyltransferase activity (EC 2.1.1.42)
Where:
  Tricin = 3',5'-di-O-methyltricetin

Members (3): LOC117835112, LOC117845200, LOC117861177